Organism: Homo sapiens
Category: Metabolite Pathway / Metabolic

## Summary
(2S,3R)-3-Hydroxy-2-methylbutanoylcarnitine is an acylcarnitine. The general role of acylcarnitines is to transport acyl-groups, organic acids and fatty acids, from the cytoplasm into the mitochondria so that they can be broken down to produce energy. As part of this process, (2S,3R)-3-hydroxy-2-methylbutanoic acid is first transported into the cell via the long-chain fatty acid transport protein 1 (FATP1). Once inside the cell it undergoes a reaction to form an acyl-CoA derivative called (2S,3R)-3-hydroxy-2-methylbutanoyl-CoA. This reaction is facilitated by the long-chain fatty-acid CoA ligase 1 protein, which adds a CoA moiety to appropriate acyl groups. Many acyl-CoA groups will then further react with other zwitterionic compounds such as carnitine (to form acylcarnitines) and amino acids (to form acyl amides). The carnitine needed to form acylcarnitines inside the cell is transported into the cell by the organic cation/carnitine transporter 2. In forming an acylcarnitine derivative, (2S,3R)-3-hydroxy-2-methylbutanoyl-CoA reacts with L-carnitine to form (2S,3R)-3-hydroxy-2-methylbutanoylcarnitine. This reaction is catalyzed by carnitine O-palmitoyltransferase. This enzyme resides in the mitochondrial outer membrane. While this reaction takes place, the (2S,3R)-3-hydroxy-2-methylbutanoylcarnitine is moved into the mitochondrial intermembrane space. Following the reaction, the newly synthesized acylcarnitine is transported into the mitochondrial matrix by a mitochondrial carnitine/acylcarnitine carrier protein found in the mitochondrial inner membrane. Once in the matrix, (2S,3R)-3-hydroxy-2-methylbutanoylcarnitine can react with the carnitine O-palmitoyltransferase 2 enzyme found in the mitochondrial inner membrane to once again form (2S,3R)-3-hydroxy-2-methylbutanoyl-CoA and L-carnitine. (2S,3R)-3-Hydroxy-2-methylbutanoyl-CoA then enters into the mitochondrial beta-oxidation pathway to form aceytl-CoA. Acetyl-CoA can go on to enter the TCA cycle, or it can react with L-carnitine to form L-acetylcarnitine in a reaction catalyzed by Carnitine O-acetyltransferase. This reaction can occur in both directions, and L-acetylcarnitine and CoA can react to form acetyl-CoA and L-carnitine in certain circumstances. Finally, acetyl-CoA in the cytosol can be catalyzed by acetyl-CoA carboxylase 1 to form malonyl-CoA, which inhibits the action of carnitine O-palmitoyltransferase 1, thereby preventing (2S,3R)-3-hydroxy-2-methylbutanoylcarnitine from forming and thereby preventing it from being transported into the mitochondria.

## Proteins
Malonyl-CoA decarboxylase, mitochondrial (MLYCD, O95822); Carnitine O-acetyltransferase (CRAT, P43155); Acetyl-CoA carboxylase 1 (ACACA, Q13085); Carnitine O-palmitoyltransferase 1, liver isoform (CPT1A, P50416); Carnitine O-palmitoyltransferase 2, mitochondrial (CPT2, P23786); Long-chain-fatty-acid--CoA ligase 1 (ACSL1, P33121); Solute carrier family 22 member 5 (SLC22A5, O76082); Mitochondrial carnitine/acylcarnitine carrier protein (SLC25A20, O43772); Long-chain fatty acid transport protein 1 (SLC27A1, Q6PCB7)

## Compounds and other labels in the diagram
Acetyl-CoA; Adenosine monophosphate; Adenosine triphosphate; Biotin; Carbon dioxide; Coenzyme A; Fatty Acids; L-Acetylcarnitine; L-Carnitine; Magnesium; Malonyl-CoA; Manganese; Pyrophosphate

## Reactions among these elements
1. Malonyl-CoA => Acetyl-CoA + Carbon dioxide; enzyme: Malonyl-CoA decarboxylase, mitochondrial (MLYCD)
2. Acetyl-CoA + L-Carnitine <=> L-Acetylcarnitine + Coenzyme A; enzyme: Carnitine O-acetyltransferase (CRAT)
3. L-Acetylcarnitine + L-Carnitine => Acetyl-CoA + Coenzyme A; enzyme: Carnitine O-acetyltransferase (CRAT)
4. Acetyl-CoA => Malonyl-CoA; enzyme: Acetyl-CoA carboxylase 1 (ACACA)

## References
PMID 1607358, PMID 8584017, PMID 14702039, PMID 12189492, PMID 7892212

Pathway: Acylcarnitine (2S,3R)-3-Hydroxy-2-methylbutanoylcarnitine (SMP0123317, PW124773)